Valine, leucine and isoleucine degradation in Pseudarcicella hirudinis E92 LMG 26720 CCM 7988
Subsystem of EMBL GEMs Pseudarcicella hirudinis E92 LMG 26720 CCM 7988, a genome-scale metabolic model of Pseudarcicella hirudinis E92 LMG 26720 CCM 7988. It holds 5 reactions and 3 genes.
The model file names no subsystems; reactions are grouped by the subsystem or pathway that their identifiers have in BiGG, VMH, KEGG or MetaCyc, so a group may be only a fragment of its pathway.

1. 3-hydroxyacyl-CoA dehydratase (3-hydroxyisobutyryl-CoA) (mitochondria) (ECOAH12), EC 4.2.1.17
   H2O + 2-Methylprop-2-enoyl-CoA -> (S)-3-Hydroxyisobutyryl-CoA  (cytosol)

2. 2 Methylprop 2 enoyl CoA  2 Methylbut 2 enoyl CoA (ECOAH9ir), EC 4.2.1.17
   H2O + Trans-2-Methylbut-2-enoyl-CoA <-> (S)-3-Hydroxy-2-methylbutyryl-CoA  (cytosol)
   Genes: WP_092014358.1

3. 3 hydroxyacyl CoA dehydrogenase  2 Methylacetoacetyl CoA (HACD9), EC 1.1.1.35
   NAD+ + (S)-3-Hydroxy-2-methylbutyryl-CoA <-> H+ + NADH + 2-Methyl-3-acetoacetyl-CoA  (cytosol)
   Genes: WP_092018876.1

4. 2-Methylacetyl-CoA thiolase (MACCOAT), EC 2.3.1.9
   CoA + 2-Methyl-3-acetoacetyl-CoA -> Acetyl-CoA + Propanoyl-CoA  (cytosol)
   Genes: WP_092018888.1

5. 2-oxoisovalerate dehydrogenase (acylating; 3-methyl-2-oxopentanoate) (OIVD3), EC 1.2.1.25
   (S)-3-Methyl-2-oxopentanoate + CoA + NAD+ -> CO2 + NADH + 2-Methylbutanoyl-CoA  (cytosol)

Genes: WP_092014358.1, WP_092018876.1, WP_092018888.1